O-Antigen repeat unit biosynthesis - Hoskinsella hominis
KEGG pathway ehn00542
Organism: Hoskinsella hominis (Prokaryotes > Bacteria > other Bacillota > Hoskinsella)
Derived from the reference map by orthology, which does not show that the pathway is active here.
Class: Metabolism > Glycan biosynthesis and metabolism

O-antigen is a repetitive glycan polymer synthesized as the most variable part in the lipopolysaccharide (LPS) biosynthesis (map00541). Structural diversity of O-antigen repeat units results from genetic diversity as summarized here for completely sequenced Escherichia coli genomes, many of which are for pathogenic strains.

Genes:
H9Q80_02305: undecaprenyl/decaprenyl-phosphate alpha-N-acetylglucosaminyl 1-phosphate transferase [K02851; EC 2.7.8.33, 2.7.8.35]
